Pathway: Exopolysaccharide biosynthesis - Methylocystis iwaonis
KEGG pathway miwa00543
Organism: Methylocystis iwaonis (Prokaryotes > Bacteria > Alphaproteobacteria > Methylocystis)
Derived from the reference map by orthology, which does not show that the pathway is active here.
Class: Metabolism > Glycan biosynthesis and metabolism

Genes:
  SS37A_10780: serine acetyltransferase [K00640; EC 2.3.1.30]
  cysE (SS37A_10880): serine O-acetyltransferase [K00640; EC 2.3.1.30]
  SS37A_23390: serine acetyltransferase [K00640; EC 2.3.1.30]
  SS37A_31530: serine acetyltransferase [K00640; EC 2.3.1.30]
  gumH (SS37A_25920): glycosyl transferase family 1 [K13657; EC 2.4.1.252]
